Organism: Streptomyces nitrosporeus. Proteins placed by automatic annotation (unreviewed entries).

Sub-pathway: D-alanine from L-alanine
Step 1 of 1: alanine racemase (EC 5.1.1.1). Genes: CP967_13160 (A0A5J6F8M1)
  L-alanine = D-alanine [RHEA:20249]

Pathway: D-alanine biosynthesis (amino-acid biosynthesis) in Streptomyces nitrosporeus.
